XMP biosynthesis via salvage pathway in Prevotella intermedia

Class: Purine metabolism. Proteins placed by automatic annotation (unreviewed entries).

Sub-pathway: XMP from xanthine
Step 1 of 1: xanthine phosphoribosyltransferase (EC 2.4.2.22). Genes: xpt (D2S45_00720, A0A3R7XMH6)
  XMP + diphosphate = xanthine + 5-phospho-alpha-D-ribose 1-diphosphate [RHEA:10800]
